One subsystem of AGORA2 Caecibacter massiliensis DSM 100188, a genome-scale metabolic model of Caecibacter massiliensis DSM 100188, version 2.01: 49 reactions and 32 genes.

- AMP + ATP <=> 2 ADP in the cytosol. Adenylate Kinase (EC 2.7.4.3), encoded by BQ2660_RS03640.
- ADPribose + H2O => AMP + 2 H+ + alpha-D-Ribose 5-phosphate in the cytosol. ADPribose Diphosphatase (EC 3.6.1.13), encoded by BQ2660_RS01265.
- H2O + adenosine 3,5-bismonophosphate(4-) => AMP + phosphate in the cytosol. 3, 5-Bisphosphate Nucleotidase (EC 3.1.3.7, 3.1.3.97), no gene assigned.
- ATP + CMP <=> ADP + CDP in the cytosol. Cytidylate Kinase (CMP) (EC 2.7.4.14, 2.7.4.25), encoded by BQ2660_RS02980 or BQ2660_RS11680.
- ATP + dCMP <=> ADP + dCDP in the cytosol. Cytidylate Kinase (dCMP) (EC 2.7.4.13, 2.7.4.14, 2.7.4.25), encoded by BQ2660_RS11680 or BQ2660_RS02980.
- Deoxyuridine + phosphate <=> 2-Deoxy-D-ribose 1-phosphate + uracil in the cytosol. Deoxyuridine Phosphorylase (EC 2.4.2.1, 2.4.2.2, 2.4.2.3, 2.4.2.4), encoded by BQ2660_RS05675 or BQ2660_RS01255.
- dAMP(2-) + H2O => 2-deoxyadenosine + phosphate in the cytosol. 5-Nucleotidase (dAMP) (EC 3.1.3.5, 3.1.3.89), encoded by BQ2660_RS08130 or BQ2660_RS07915 or (BQ2660_RS00195 or BQ2660_RS08165 or BQ2660_RS00200).
- 2-deoxyadenosine + H2O + H+ => Deoxyinosine + Ammonium in the cytosol. Deoxyadenosine Deaminase (EC 3.5.4.4), encoded by BQ2660_RS05555.
- AMP + H2O => Adenosine + phosphate in the cytosol. 5-Nucleotidase (AMP) (EC 3.1.3.5), encoded by BQ2660_RS08130 or BQ2660_RS07915.
- Adenosine + phosphate <=> Adenine + alpha-D-Ribose 1-phosphate in the cytosol. Purine-Nucleoside Phosphorylase (Adenosine) (EC 2.4.2.1), encoded by BQ2660_RS05675.
- Adenine + H2O + H+ => Hypoxanthine + Ammonium in the cytosol. adenine deaminase (EC 3.5.4.2), encoded by BQ2660_RS11955 or BQ2660_RS05470.
- H2O + Hypoxanthine + NAD+ => H+ + NADH + Xanthine in the cytosol. hypoxanthine dehydrogenase (EC 1.17.1.4), encoded by BQ2660_RS05255.
- phosphate + xanthosine <=> alpha-D-Ribose 1-phosphate + Xanthine in the cytosol. Purine-Nucleoside Phosphorylase (Xanthosine) (EC 2.4.2.-, 2.4.2.1), encoded by BQ2660_RS05675.
- GTP + H2O => GDP + H+ + phosphate in the cytosol. nucleoside-triphosphatase (GTP) (EC 3.6.1.15, 3.6.1.5, 3.6.5.1), encoded by BQ2660_RS00320.
- dITP(4-) + H2O => 2-deoxyinosine 5-phosphate(2-) + H+ + Diphosphate in the cytosol. Nucleoside Triphosphate Pyrophosphorylase (dITP) (EC 3.6.1.-, 3.6.1.66), encoded by BQ2660_RS11410.
- H2O + XTP => H+ + Diphosphate + Xanthosine 5-phosphate in the cytosol. Nucleoside Triphosphate Pyrophosphorylase (XTP) (EC 3.6.1.19), encoded by BQ2660_RS11410.
- ATP + L-glutamine + H2O + Xanthosine 5-phosphate => AMP + L-glutamate + GMP + 2 H+ + Diphosphate in the cytosol. GMP Synthase (EC 6.3.5.2), encoded by BQ2660_RS09020 or BQ2660_RS09020.
- ATP + GMP <=> ADP + GDP in the cytosol. Guanylate Kinase (GMP:ATP) (EC 2.7.4.8), encoded by BQ2660_RS01435.
- dATP + GMP <=> dADP + GDP in the cytosol. guanylate kinase (GMPdATP) (EC 2.7.4.8), encoded by BQ2660_RS01435.
- ATP + dAMP(2-) <=> ADP + dADP in the cytosol. ATP:AMP Phosphotransferase Ec:2.7.4.11, encoded by BQ2660_RS03640.
- GMP + H2O => Guanosine + phosphate in the cytosol. 5-Nucleotidase (GMP) (EC 3.1.3.5), encoded by BQ2660_RS08130 or BQ2660_RS07915 or (BQ2660_RS00200 or BQ2660_RS00195 or BQ2660_RS08165).
- H2O + Xanthosine 5-phosphate => phosphate + xanthosine in the cytosol. 5-Nucleotidase (XMP) (EC 3.1.3.5), encoded by BQ2660_RS08130 or BQ2660_RS07915 or (BQ2660_RS08165 or BQ2660_RS00195 or BQ2660_RS00200).
- ATP + H2O => AMP + H+ + Diphosphate in the cytosol. Nucleoside triphosphate pyrophosphorylase (atp) (EC 3.6.1.8, 3.6.1.9), encoded by BQ2660_RS11355.
- H2O + ITP(3-) => H+ + IMP + Diphosphate in the cytosol. Nucleoside Triphosphate Pyrophosphorylase (ITP) (EC 3.6.1.-, 3.6.1.8, 3.6.1.9), encoded by BQ2660_RS11410.
- L-aspartate + GTP + IMP => N6-(1,2-Dicarboxyethyl)-AMP + GDP + 2 H+ + phosphate in the cytosol. Adenylosuccinate Synthase (EC 6.3.4.4), encoded by BQ2660_RS05900.
- H2O + IMP + NAD+ => H+ + NADH + Xanthosine 5-phosphate in the cytosol. IMP Dehydrogenase (EC 1.1.1.205), encoded by BQ2660_RS07810.
- 3,5-cyclic AMP(1-) + H2O => AMP + H+ in the cytosol. 3, 5-Cyclic-Nucleotide Phosphodiesterase (EC 3.1.4.17, 3.1.4.53), encoded by BQ2660_RS06790.
- H2O + Guanosine 3,5-bis(diphosphate) => GDP + Diphosphate in the cytosol. guanosine-3,5-bis(diphosphate) 3-diphosphatase (EC 3.1.7.2), encoded by BQ2660_RS09255.
- GDP + Reduced thioredoxin => dGDP + H2O + Oxidized thioredoxin in the cytosol. Ribonucleoside-Diphosphate Reductase (GDP) (EC 1.17.4.1), encoded by BQ2660_RS07080.
- ATP + dGMP <=> ADP + dGDP in the cytosol. Deoxyguanylate Kinase (dGMP:ATP) (EC 2.7.4.12, 2.7.4.13, 2.7.4.8), encoded by BQ2660_RS01435.
- ATP + Reduced thioredoxin => dATP + H2O + Oxidized thioredoxin in the cytosol. ribonucleoside-triphosphate reductase (ATP) (EC 1.17.4.2), encoded by BQ2660_RS06585.
- GTP + Reduced thioredoxin => dGTP + H2O + Oxidized thioredoxin in the cytosol. ribonucleoside-triphosphate reductase (GTP) (EC 1.17.4.2), encoded by BQ2660_RS06585.
- dGTP + H2O => dGMP + H+ + Diphosphate in the cytosol. Nucleoside triphosphate pyrophosphorylase (dgtp) (EC 3.6.1.-, 3.6.1.19, 3.6.1.9), encoded by BQ2660_RS11355.
- dGMP + H2O => Deoxyguanosine + phosphate in the cytosol. 5-Nucleotidase (dGMP) (EC 3.1.3.5, 3.1.3.89), encoded by BQ2660_RS08130 or BQ2660_RS07915 or (BQ2660_RS00200 or BQ2660_RS00195 or BQ2660_RS08165).
- dGTP + H2O => Deoxyguanosine + triphosphate(5-) in the cytosol. Nucleoside triphosphate tripolyhydrolase (EC 3.1.5.1), encoded by BQ2660_RS09720.
- AMP + triphosphate(5-) <=> ADP + Diphosphate in the cytosol. adenylate kinase (Inorganic triphosphate) (EC 2.7.4.3), encoded by BQ2660_RS03640.
- dUMP + 5,10-Methylenetetrahydrofolate => 7,8-Dihydrofolate + dTMP in the cytosol. Thymidylate Synthase (EC 2.1.1.45), encoded by BQ2660_RS09105.
- ATP + dTMP => ADP + dTDP in the cytosol. DTMP Kinase (EC 2.7.4.12, 2.7.4.13, 2.7.4.9), encoded by BQ2660_RS06700.
- ATP + dTDP <=> ADP + dTTP in the cytosol. Nucleoside-Diphosphate Kinase (ATP:dTDP) (EC 2.7.4.6), no gene assigned.
- dTTP + H2O => dTMP + H+ + Diphosphate in the cytosol. Nucleoside triphosphate pyrophosphorylase (dttp) (EC 3.6.1.19), encoded by BQ2660_RS11355.
- ATP + dUMP <=> ADP + dUDP in the cytosol. ATP:dUMP Phosphotransferase (EC 3.2.1.18), encoded by BQ2660_RS06700.
- ATP + Ammonium + UTP => ADP + CTP + 2 H+ + phosphate in the cytosol. CTP Synthase (NH3) (EC 6.3.4.2), encoded by BQ2660_RS08075.
- CTP + H2O + H+ => Ammonium + UTP in the cytosol. dCTP deaminase (EC 3.5.4.13), encoded by BQ2660_RS10450.
- H2O + UTP => H+ + Diphosphate + UMP in the cytosol. Nucleoside triphosphate pyrophosphorylase (utp) (EC 3.6.1.8, 3.6.1.9), encoded by BQ2660_RS11355.
- ATP + UMP <=> ADP + UDP in the cytosol. UMP Kinase (EC 2.7.4.14, 2.7.4.22, 2.7.4.4), encoded by BQ2660_RS00165.
- Reduced thioredoxin + UTP => dUTP + H2O + Oxidized thioredoxin in the cytosol. ribonucleoside-triphosphate reductase (UTP) (EC 1.17.4.2), encoded by BQ2660_RS06585.
- CTP + H2O => CMP + H+ + Diphosphate in the cytosol. Nucleoside triphosphate pyrophosphorylase (ctp) (EC 3.6.1.65, 3.6.1.8, 3.6.1.9), encoded by BQ2660_RS11355.
- CTP + Reduced thioredoxin => dCTP + H2O + Oxidized thioredoxin in the cytosol. ribonucleoside-triphosphate reductase (CTP) (EC 1.17.4.2), encoded by BQ2660_RS06585.
- dCTP + H2O + H+ => dUTP + Ammonium in the cytosol. dCTP deaminase (EC 3.5.4.13), encoded by BQ2660_RS10450.

Subsystem: Nucleotide interconversion